One subsystem of EMBL GEMs Wohlfahrtiimonas larvae kbl006, a genome-scale metabolic model of Wohlfahrtiimonas larvae kbl006: 4 reactions and 1 gene.
The model file names no subsystems; reactions are grouped by the subsystem or pathway that their identifiers have in BiGG, VMH, KEGG or MetaCyc, so a group may be only a fragment of its pathway.

1. Adenosine 5'-phosphosulfate reductase;, EC 1.8.4.10
   Adenosine 5'-phosphosulfate + Reduced thioredoxin → AMP + 2 H+ + Sulfite + Oxidized thioredoxin  (cytosol)

2. Thiosulfate Reductase, EC 2.8.1.3
   2 Reduced glutathione + Thiosulfate ⇌ Oxidized glutathione + Hydrogen sulfide + Sulfite  (cytosol)

3. FMNH2 dependent monooxygenase
   Reduced FMN + O2 + Taurine → Aminoacetaldehyde + FMN + H+ + H2O + Sulfite  (cytosol)

4. Aminoacetaldehyde oxidation
   Aminoacetaldehyde + H2O + Nicotinamide adenine dinucleotide → Glycine + 2 H+ + Nicotinamide adenine dinucleotide - reduced  (cytosol)
   Genes: WP_077925439.1

Subsystem: Sulfur metabolism